MapMan bin: RNA processing > RNA 3'-end processing > mRNA polyadenylation > Cleavage Stimulatory Factor (CstF) complex > component CstF50
Species: Salvia bowleyana
Database: MapMan bin assignment (PLAZA 5.0)
Identifier: 16.3.1.3.3
Parent bin: RNA processing > RNA 3'-end processing > mRNA polyadenylation > Cleavage Stimulatory Factor (CstF) complex

Genes assigned to this bin (1):
- SalBow5G3990
